XMP biosynthesis via de novo pathway in Bacillus benzoevorans

Class: Purine metabolism. Proteins placed by automatic annotation (unreviewed entries).

Sub-pathway: XMP from IMP
Step 1 of 1: IMP dehydrogenase (EC 1.1.1.205). Genes: guaB (HNR53_004682, A0A7X0HW41)
  IMP + NAD(+) + H2O = XMP + NADH + H(+) [RHEA:11708]
